Amoebiasis - Ornithorhynchus anatinus (platypus)
KEGG pathway oaa05146
Organism: Ornithorhynchus anatinus (platypus) (Eukaryotes > Animals > Mammals > Monotremata)
The steps and any description are KEGG's general ones. This genome's genes are matched to them by orthology.
Class: Human Diseases > Infectious disease: parasitic

Interactions and regulation (reference wiring, genes placed by orthology)
* Key: -> activation, -| inhibition, => induced expression, =| repressed expression, --- binding, -+- dissociation, ..> indirect effect, -/- lost interaction, ... state change.
* HSPB1 -| NFKB1/RELA/100081469 [NFKB1] (indirect effect)
* GNA11 group (GNA11, GNA15, 100080691 [GNAQ], 100080718 [GNAQ], 114808753 [GNA11], 100088891 [GNA14]) -> PLCB1 group (PLCB1, PLCB3, PLCB4, PLCB2) (indirect effect)
* PLCB1 group -> PRKCA/PRKCB/PRKCG via Diacylglycerol
* GNAS/GNAL -> ADCY1 (indirect effect)
* 103165286 [IL1B] -> IL1R1/IL1R2
* IL1R1/IL1R2 -> NFKB1/RELA/100081469 [NFKB1] (indirect effect)
* the complex of CD14 + TLR2/TLR4/100077705 [TLR4] -> NFKB1/RELA/100081469 [NFKB1] (indirect effect)
* ITGB2/ITGAM -> PIK3R2 group (PIK3R2, PIK3R3, PIK3R5, PIK3R1, PIK3CA, PIK3CD, PIK3CG, PIK3CB, 100084726 [PIK3R1_2_3])
* PIK3R2 group -> Hydrogen peroxide (indirect effect)
* PRDX1 -| Hydrogen peroxide

Genes
* PIK3CA (100073788): phosphatidylinositol-4 [K00922; EC 2.7.1.153]
* PIK3CD (100074273): phosphatidylinositol 4,5-bisphosphate 3-kinase catalytic subunit delta isoform isoform X1 [K00922; EC 2.7.1.153]
* PIK3CG (100078046): phosphatidylinositol-4 [K00922; EC 2.7.1.153]
* PIK3CB (100086270): phosphatidylinositol-4,5-bisphosphate 3-kinase, catalytic subunit beta [K00922; EC 2.7.1.153]
* ARG1 (100073732): arginase-1-like [K01476; EC 3.5.3.1]
* ARG2 (100087902): arginase-2, mitochondrial [K01476; EC 3.5.3.1]
* CASP3 (100087105): caspase-3-like [K02187; EC 3.4.22.56]
* 100081469: nuclear factor NF-kappa-B p105 subunit-like [K02580]
* NFKB1 (100083819): nuclear factor NF-kappa-B p105 subunit-like [K02580]
* PIK3R2 (100080187): phosphoinositide-3-kinase, regulatory subunit 2 (beta) [K02649]
* PIK3R3 (100082075): phosphatidylinositol 3-kinase regulatory subunit gamma-like [K02649]
* PIK3R5 (100084050): phosphoinositide 3-kinase regulatory subunit 5-like [K02649]
* 100084726: phosphatidylinositol 3-kinase regulatory subunit alpha-like [K02649]
* PIK3R1 (103167126): phosphatidylinositol 3-kinase regulatory subunit alpha [K02649]
* PRKCA (100079107): protein kinase C alpha type-like [K02677; EC 2.7.11.13]
* TNF (100085643): tumor necrosis factor-like [K03156]
* C8A (100090039): complement component C8 alpha chain-like [K03997]
* C8B (100081005): complement component C8 beta chain-like [K03998]
* C9 (100075936): complement component C9-like [K04000]
* PRKACB (100078846): cAMP-dependent protein kinase catalytic subunit alpha-like [K04345; EC 2.7.11.11]
* PRKX (100083943): serine/threonine-protein kinase PRKX-like [K04345; EC 2.7.11.11]
* PRKACA (100088079): cAMP-dependent protein kinase catalytic subunit alpha-like [K04345; EC 2.7.11.11]
* IL1R1 (100084073): interleukin-1 receptor type 1-like [K04386]
* IL1R2 (100084042): interleukin-1 receptor type 2-like [K04387]
* CD14 (100682230): monocyte differentiation antigen CD14-like [K04391]
* HSPB1 (114817692): heat shock protein beta-1 [K04455]
* 103165286: interleukin 1 beta [K04519]
* GNAS (100080392): guanine nucleotide-binding protein G(s) subunit alpha-like [K04632]
* GNAL (100077658): guanine nucleotide-binding protein G(olf) subunit alpha [K04633]
* 100080691: guanine nucleotide-binding protein G(q) subunit alpha-like [K04634]
* 100080718: guanine nucleotide-binding protein G(q) subunit alpha-like [K04634]
* GNA11 (100084804): guanine nucleotide-binding protein subunit alpha-11-like [K04635]
* 114808753: guanine nucleotide-binding protein subunit alpha-11-like [K04635]
* 100088891: guanine nucleotide-binding protein subunit alpha-14 [K04636]
* GNA15 (100085240): guanine nucleotide-binding protein subunit alpha-15-like [K04637]
* 100080275: uncharacterized LOC100080275 [K04687]
* RELA (100074633): transcription factor p65-like [K04735]
* IL6 (100083298): interleukin-6-like [K05405]
* IL12A (100086041): uncharacterized LOC100086041 [K05406]
* IL12B (100074930): interleukin-12 subunit beta-like [K05425]
* 100681142: uncharacterized LOC100681142 [K05427]
* IL10 (100077352): uncharacterized LOC100077352 [K05443]
* 100080367: C-X-C motif chemokine 1/2/3 [K05505]
* 100080388: c-X-C motif chemokine 2-like [K05505]
* LAMC1 (100085738): laminin, gamma 1 (formerly LAMB2) [K05635]
* LAMB1 (100078794): laminin subunit beta-1 [K05636]
* LAMA2 (100078011): laminin, alpha 2 [K05637]
* LAMA1 (100079917): laminin, alpha 1 [K05637]
* ACTN2 (100082143): alpha-actinin-2-like [K05699]
* ACTN1 (100089387): alpha-actinin-1-like [K05699]
* ACTN4 (103165750): alpha-actinin-4 isoform X1 [K05699]
* VCL (100075715): vinculin [K05700]
* 100078040: fibronectin-like [K05717]
* FN1 (100078116): fibronectin isoform X5 [K05717]
* PTK2 (100076789): PTK2 protein tyrosine kinase 2 [K05725; EC 2.7.10.2]
* PLCB1 (100078508): 1-phosphatidylinositol-4 [K05858; EC 3.1.4.11]
* PLCB3 (100081349): 1-phosphatidylinositol 4,5-bisphosphate phosphodiesterase beta-3 [K05858; EC 3.1.4.11]
* PLCB4 (100084272): 1-phosphatidylinositol 4,5-bisphosphate phosphodiesterase beta-4 isoform X1 [K05858; EC 3.1.4.11]
* PLCB2 (100086536): 1-phosphatidylinositol 4,5-bisphosphate phosphodiesterase beta-2 [K05858; EC 3.1.4.11]
* COL5A1 (100074710): collagen, type V, alpha 1 [K06236]
* COL27A1 (100078516): collagen alpha-1(XXVII) chain-like [K06236]
* COL24A1 (100078909): collagen, type XXIV, alpha 1 [K06236]
* COL1A1 (100079519): collagen alpha-1(I) chain [K06236]
* COL3A1 (100080810): collagen, type III, alpha 1 [K06236, K19720]
* COL2A1 (100091569): collagen alpha-1(II) chain-like [K06236]
* COL1A2 (100681278): collagen alpha-2(I) chain-like [K06236]
* COL4A4 (100073948): collagen, type IV, alpha 4 [K06237]
* COL4A5 (100078067): uncharacterized LOC100078067 [K06237]
* COL4A6 (100078102): collagen alpha-6(IV) chain [K06237]
* COL4A1 (100084401): collagen alpha-1(IV) chain-like [K06237]
* COL4A2 (100084415): collagen alpha-2(IV) chain-like [K06237]
* COL4A3 (103170730): collagen alpha-3(IV) chain isoform X1 [K06237]
* LAMA3 (100074317): laminin, alpha 3 [K06240]
* LAMA5 (100074506): laminin subunit alpha-5 [K06240]
* LAMA4 (100074197): laminin subunit alpha-4-like [K06241]
* LAMB2 (100075055): laminin, gamma 1 (formerly LAMB2) [K06243]
* 103170249: laminin, beta 2 [K06243]
* LAMB3 (100079022): laminin subunit beta-3 [K06244]
* LAMC2 (100085748): laminin, gamma 2 [K06246]
* LAMC3 (100075439): laminin, gamma 3 [K06247]
* ITGAM (100085462): integrin, alpha M (complement component 3 receptor 3 subunit) [K06461]
* ITGB2 (100092394): integrin beta-2 [K06464]
* 100078549: uncharacterized LOC100078549 [K06856]
* 100091720: ig heavy chain V-III region VH26-like [K06856]
* 103166634: immunoglobulin heavy chain [K06856]
* RAB5A (100076995): ras-related protein Rab-5A-like [K07887]
* RAB5B (114814513): ras-related protein Rab-5B [K07888]
* RAB5C (100085869): ras-related protein Rab-5C [K07889]
* RAB7A (100074575): ras-related protein Rab-7a [K07897; EC 3.6.5.2]
* 103170674: ras-related protein Rab-7a-like [K07897; EC 3.6.5.2]
* RAB7B (100075232): ras-related protein Rab-7b-like [K07898]
* ADCY1 (103168601): LOW QUALITY PROTEIN: adenylate cyclase type 1 [K08041; EC 4.6.1.1]
* 103170567: interleukin 8 [K10030]
* TLR2 (100081248): toll-like receptor 2-like [K10159]
* 100077705: toll-like receptor 4-like [K10160]
* TLR4 (114811053): toll-like receptor 4 [K10160]
* MUC2 (100086510): mucin-2 [K10955]
* NOS2 (100075386): nitric oxide synthase 2, inducible [K13241; EC 1.14.13.39]
* PRDX1 (100076481): peroxiredoxin-1-like [K13279; EC 1.11.1.24]
* TGFB1 (114812005): transforming growth factor beta-1 proprotein [K13375]
* TGFB2 (100080176): transforming growth factor beta-2-like [K13376]
* TGFB3 (100074840): transforming growth factor beta-3-like [K13377]
* 100074025: serpin B6-like [K13963]
* 100078873: serpin B4 [K13963]
* 100082748: LOW QUALITY PROTEIN: serpin B10 [K13963]
* PRKCB (100074181): protein kinase C beta type isoform X1 [K19662; EC 2.7.11.13]
* PRKCG (100085442): protein kinase C gamma type [K19663; EC 2.7.11.13]
